Organism: Methanospirillum hungatei JF-1. Proteins placed by automatic annotation (unreviewed entries).

Sub-pathway: L-tryptophan from chorismate
Step 1 of 5: anthranilate synthase (EC 4.1.3.27). Genes: Mhun_1785 (Q2FKX9)
  chorismate + L-glutamine = anthranilate + pyruvate + L-glutamate + H(+) [RHEA:21732]
Step 3 of 5: phosphoribosylanthranilate isomerase (EC 5.3.1.24). Genes: trpF (Mhun_1789, Q2FKX0)
  N-(5-phospho-beta-D-ribosyl)anthranilate = 1-(2-carboxyphenylamino)-1-deoxy-D-ribulose 5-phosphate [RHEA:21540]
Step 4 of 5: indole-3-glycerol-phosphate synthase (EC 4.1.1.48). Genes: Mhun_1788 (Q2FKX4)
  1-(2-carboxyphenylamino)-1-deoxy-D-ribulose 5-phosphate + H(+) = (1S,2R)-1-C-(indol-3-yl)glycerol 3-phosphate + CO2 + H2O [RHEA:23476]
Step 5 of 5: tryptophan synthase (EC 4.2.1.20). Genes: trpA (Mhun_1791, Q2FKX6), trpB (Mhun_1790, Q2FKX7), trpB (Mhun_0558, Q2FNH9)
  (1S,2R)-1-C-(indol-3-yl)glycerol 3-phosphate + L-serine = D-glyceraldehyde 3-phosphate + L-tryptophan + H2O [RHEA:10532]

Pathway: L-tryptophan biosynthesis (amino-acid biosynthesis) in Methanospirillum hungatei JF-1.
